One subsystem of AGORA2 Anaerosalibacter bizertensis Med78 601 WT 4W RMD 3, a genome-scale metabolic model of Anaerosalibacter bizertensis Med78 601 WT 4W RMD 3, version 2.01: 3 reactions and 2 genes.

1. 6, 7-Dihydropteridine Reductase, EC 1.5.1.34
   6,7-dihydrobiopterin + H+ + NADH => NAD+ + 5,6,7,8-tetrahydrobiopterin  (cytosol)
   Genes: Anaerosalibacter_bizertensis_Med78_601_WT_4W_RMD_3.RAST.CDS.1265
   MetaNetX MNXR97436

2. GTP Cyclohydrolase I, EC 3.5.4.16
   GTP + H2O => 7,8-dihydroneopterin 3-triphosphate(4-) + Formate + H+  (cytosol)
   Genes: Anaerosalibacter_bizertensis_Med78_601_WT_4W_RMD_3.RAST.CDS.2079
   Rhea 17476; KEGG R00424; MetaNetX MNXR100453

3. NADPH:6, 7-Dihydropteridine Oxidoreductase Ec:1.5.1.34
   6,7-dihydrobiopterin + H+ + NADPH => NADP+ + 5,6,7,8-tetrahydrobiopterin  (cytosol)
   Genes: Anaerosalibacter_bizertensis_Med78_601_WT_4W_RMD_3.RAST.CDS.1265
   MetaNetX MNXR105334

Subsystem: Tetrahydrobiopterin metabolism